A KEGG organism pathway
Organism: Theropithecus gelada (gelada) (Eukaryotes > Animals > Mammals > Primates)
Projected from a reference pathway through KEGG orthologs, so not all of it need apply to this organism.

Interactions and regulation (reference wiring, genes placed by orthology)
- Key: -> activation, -| inhibition, => induced expression, =| repressed expression, --- binding, -+- dissociation, ..> indirect effect, -/- lost interaction, ... state change.
- Cholic acid/Chenodeoxycholate/Taurocholate --- NR1H4
- NR1H4 --- RXRA
- NR1H4 => NR0B2; ABCB11; ABCC2
- NR0B2 =| CYP7A1; SLCO1A2 group (SLCO1A2, SLCO1B3, SLCO1B1, SLCO1B7); SLC10A1
- NR1H4 => ABCB4; the complex of SLC51A + SLC51B
- SCT -> SCTR
- SCTR -> GNAS/112632630 [GNAS]
- GNAS/112632630 [GNAS] -> ADCY1 group (ADCY1, ADCY2, ADCY3, ADCY4, ADCY5, ADCY6, ADCY7, ADCY8, ADCY9)
- ADCY1 group -> 3',5'-Cyclic AMP
- 3',5'-Cyclic AMP -> PRKACG/PRKACA/PRKACB
- PRKACG/PRKACA/PRKACB -> CFTR

Genes
- HMGCR (112625905): 3-hydroxy-3-methylglutaryl-Coenzyme A reductase isoform X1 [K00021; EC 1.1.1.34]
- CYP7A1 (112630469): cholesterol 7-alpha-monooxygenase [K00489; EC 1.14.14.23]
- BAAT (112608227): bile acid-CoA:amino acid N-acyltransferase [K00659; EC 2.3.1.65, 3.1.2.27, 3.1.2.2]
- 112614480: UDP-glucuronosyltransferase 1-3-like [K00699; EC 2.4.1.17]
- 112614481: UDP-glucuronosyltransferase 1-3-like [K00699; EC 2.4.1.17]
- 112615319: LOW QUALITY PROTEIN: UDP-glucuronosyltransferase 1-8-like [K00699; EC 2.4.1.17]
- 112624278: UDP-glucuronosyltransferase 2B9 isoform X1 [K00699; EC 2.4.1.17]
- 112624279: UDP-glucuronosyltransferase 2B9-like isoform X1 [K00699; EC 2.4.1.17]
- 112624280: UDP-glucuronosyltransferase 2B33 isoform X1 [K00699; EC 2.4.1.17]
- 112624281: UDP-glucuronosyltransferase 2B23 isoform X1 [K00699; EC 2.4.1.17]
- 112624282: UDP-glucuronosyltransferase 2B19 isoform X1 [K00699; EC 2.4.1.17]
- UGT2B4 (112624284): UDP-glucuronosyltransferase 2B30 isoform X1 [K00699; EC 2.4.1.17]
- UGT2A3 (112624285): UDP-glucuronosyltransferase 2A3 [K00699; EC 2.4.1.17]
- 112624646: UDP-glucuronosyltransferase 2A1 isoform X1 [K00699; EC 2.4.1.17]
- 112624786: UDP-glucuronosyltransferase 2B20 isoform X1 [K00699; EC 2.4.1.17]
- 112624823: UDP-glucuronosyltransferase 2B18 isoform X1 [K00699; EC 2.4.1.17]
- UGT1A6 (112636116): UDP-glucuronosyltransferase 1-5 isoform X1 [K00699; EC 2.4.1.17]
- EPHX1 (112623225): epoxide hydrolase 1 [K01253; EC 3.3.2.9]
- FXYD2 (112605722): sodium/potassium-transporting ATPase subunit gamma (FXYD domain-containing ion transport regulator 2) [K01538]
- ATP1A3 (112612104): sodium/potassium-transporting ATPase subunit alpha-3 isoform X1 [K01539; EC 7.2.2.13]
- ATP1A2 (112619193): sodium/potassium-transporting ATPase subunit alpha-2 isoform X1 [K01539; EC 7.2.2.13]
- ATP1A4 (112619203): sodium/potassium-transporting ATPase subunit alpha-4 [K01539; EC 7.2.2.13]
- ATP1A1 (112623023): sodium/potassium-transporting ATPase subunit alpha-1 isoform X1 [K01539; EC 7.2.2.13]
- ATP1B1 (112610087): sodium/potassium-transporting ATPase subunit beta-1 isoform X1 [K01540]
- ATP1B2 (112610200): sodium/potassium-transporting ATPase subunit beta-2 isoform X1 [K01540]
- ATP1B4 (112615984): protein ATP1B4 isoform X1 [K01540]
- ATP1B3 (112619552): sodium/potassium-transporting ATPase subunit beta-3 [K01540]
- SLCO1A2 (112634356): solute carrier organic anion transporter family, member 1A [K03460]
- PRKACG (112608183): cAMP-dependent protein kinase catalytic subunit gamma [K04345; EC 2.7.11.11]
- PRKACA (112612552): cAMP-dependent protein kinase catalytic subunit alpha isoform X1 [K04345; EC 2.7.11.11]
- PRKACB (112618864): cAMP-dependent protein kinase catalytic subunit beta isoform X1 [K04345; EC 2.7.11.11]
- SCTR (112617133): secretin receptor [K04588]
- GNAS (112632629): guanine nucleotide-binding protein G(s) subunit alpha isoforms XLas isoform X1 [K04632]
- 112632630: guanine nucleotide-binding protein G(s) subunit alpha [K04632]
- KCNN2 (112626284): potassium intermediate/small conductance calcium-activated channel subfamily N member 2 [K04943]
- CFTR (112620581): cystic fibrosis transmembrane conductance regulator [K05031; EC 5.6.1.6]
- SLCO1B3 (112634354): solute carrier organic anion transporter family, member 1B [K05043]
- SLCO1B1 (112634355): solute carrier organic anion transporter family, member 1B [K05043]
- SLCO1B7 (112634357): solute carrier organic anion transporter family, member 1B [K05043]
- SCT (112607364): secretin [K05263]
- ABCB1 (112620648): multidrug resistance protein 1 [K05658; EC 7.6.2.2]
- ABCB4 (112620647): phosphatidylcholine translocator ABCB4 isoform X1 [K05659; EC 7.6.2.2]
- ABCB11 (112636312): ATP-binding cassette, subfamily B (MDR/TAP), member 11 [K05664]
- ABCC2 (112631540): ATP-binding cassette, subfamily C (CFTR/MRP), member 2 [K05666]
- ABCC3 (112609303): ATP-binding cassette, subfamily C (CFTR/MRP), member 3 [K05667]
- ABCC4 (112610911): ATP-binding cassette, subfamily C (CFTR/MRP), member 4 [K05673]
- ABCG2 (112624913): ATP-binding cassette, subfamily G (WHITE), member 2 [K05681]
- ABCG5 (112605061): ATP-binding cassette, subfamily G (WHITE), member 5 (sterolin 1) [K05683]
- ABCG8 (112604944): ATP-binding cassette, subfamily G (WHITE), member 8 (sterolin 2) [K05684]
- SLC9A1 (112635877): solute carrier family 9 (sodium/hydrogen exchanger), member 1 [K05742]
- SLC2A1 (112630294): solute carrier family 2, facilitated glucose transporter member 1 [K07299]
- ADCY1 (112620936): adenylate cyclase type 1 isoform X1 [K08041; EC 4.6.1.1]
- ADCY2 (112625956): adenylate cyclase type 2 [K08042; EC 4.6.1.1]
- ADCY3 (112604540): adenylate cyclase type 3 isoform X1 [K08043; EC 4.6.1.1]
- ADCY4 (112629482): adenylate cyclase type 4 [K08044; EC 4.6.1.1]
- ADCY5 (112618524): adenylate cyclase type 5 [K08045; EC 4.6.1.1]
- ADCY6 (112635149): adenylate cyclase type 6 [K08046; EC 4.6.1.1]
- ADCY7 (112613998): adenylate cyclase type 7 isoform X1 [K08047; EC 4.6.1.1]
- ADCY8 (112630332): adenylate cyclase type 8 isoform X1 [K08048; EC 4.6.1.1]
- ADCY9 (112614524): adenylate cyclase type 9 [K08049; EC 4.6.1.1]
- SLC22A1 (112622948): MFS transporter, OCT family, solute carrier family 22 (organic cation transporter), member 1 [K08198]
- SLC22A7 (112622956): MFS transporter, OCT family, solute carrier family 22 (organic anion transporter), member 7 [K08204]
- SLC22A8 (112606282): MFS transporter, OCT family, solute carrier family 22 (organic anion transporter), member 8 [K08205]
- RXRA (112608151): retinoic acid receptor RXR-alpha isoform X1 [K08524]
- NR1H4 (112634556): bile acid receptor isoform X1 [K08537]
- NR0B2 (112636712): nuclear receptor subfamily 0 group B member 2 [K08563]
- SLC27A5 (112612525): bile acyl-CoA synthetase isoform X1 [K08748; EC 6.2.1.7]
- AQP1 (112620034): aquaporin-1 [K09864]
- AQP4 (112611617): aquaporin-4 isoform X1 [K09866]
- AQP8 (112614807): aquaporin-8 [K09869]
- AQP9 (112627746): aquaporin-9 [K09877]
- SULT2A1 (112611897): bile salt sulfotransferase [K11822; EC 2.8.2.14]
- SLC9A3 (112625891): solute carrier family 9 (sodium/hydrogen exchanger), member 3 [K12040]
- LDLR (112612219): low-density lipoprotein receptor isoform X1 [K12473]
- SLC4A4 (112624938): solute carrier family 4 (sodium bicarbonate cotransporter), member 4 [K13575]
- SLC4A2 (112620080): solute carrier family 4 (anion exchanger), member 2 [K13855]
- SLC4A5 (112604726): solute carrier family 4 (sodium bicarbonate cotransporter), member 5 [K13857]
- SCARB1 (112634448): scavenger receptor class B member 1 isoform X1 [K13885]
- SLC5A1 (112632999): solute carrier family 5 (sodium/glucose cotransporter), member 1 [K14158]
- SLC10A1 (112629272): solute carrier family 10 (sodium/bile acid cotransporter), member 1 [K14341]
- SLC10A2 (112610991): solute carrier family 10 (sodium/bile acid cotransporter), member 2 [K14342]
- NCEH1 (112619286): neutral cholesterol ester hydrolase 1 isoform X1 [K14349; EC 3.1.1.-]
- SLC51A (112618928): organic solute transporter subunit alpha [K14360]
- SLC51B (112627903): organic solute transporter subunit beta [K14361]
- CYP3A4 (112621193): cytochrome P450 3A8 isoform X1 [K17689; EC 1.14.13.32, 1.14.14.55, 1.14.14.56, 1.14.14.57, 1.14.14.73, 1.14.14.-]
- CA2 (112630001): carbonic anhydrase 2 isoform X1 [K18245; EC 4.2.1.1]

The pathway described above: Bile secretion - Theropithecus gelada (gelada)
KEGG pathway tge04976
Class: Organismal Systems > Digestive system
